Organism: Pseudogymnoascus verrucosus. Proteins placed by automatic annotation (unreviewed entries).

Sub-pathway: L-glutamate from L-proline
Step 2 of 2: L-glutamate gamma-semialdehyde dehydrogenase (EC 1.2.1.88). Genes: PUT2 (VE01_00227, A0A2P2SXW5)
  L-glutamate 5-semialdehyde + NAD(+) + H2O = L-glutamate + NADH + 2 H(+) [RHEA:30235]

Pathway: L-proline degradation into L-glutamate (amino-acid degradation) in Pseudogymnoascus verrucosus.
